A KEGG organism pathway
Organism: Neptunomonas japonica (Prokaryotes > Bacteria > other Gammaproteobacteria > Neptunomonas)
Projected from a reference pathway through KEGG orthologs, so not all of it need apply to this organism.
Only part of this genome's gene assignments is listed here.

## Reactions
1-Hydroxymethylnaphthalene => 1-Naphthaldehyde. 1-Hydroxymethylnaphthalene + NAD+ <=> 1-Naphthaldehyde + NADH + H+ (R06917, EC 1.1.1.1). Catalysed by S-(hydroxymethyl)glutathione dehydrogenase / alcohol dehydrogenase: frmA (NEJAP_1910).
(2-Naphthyl)methanol => 2-Naphthaldehyde. (2-Naphthyl)methanol + NAD+ <=> 2-Naphthaldehyde + NADH + H+ (R06927, EC 1.1.1.1). Catalysed by S-(hydroxymethyl)glutathione dehydrogenase / alcohol dehydrogenase: frmA.

The pathway described above: Naphthalene degradation - Neptunomonas japonica
KEGG pathway njp00626
Class: Metabolism > Xenobiotics biodegradation and metabolism
